L-valine biosynthesis in Croceicoccus marinus

Class: Amino-acid biosynthesis. Proteins placed by automatic annotation (unreviewed entries).

Sub-pathway: L-valine from pyruvate
Step 1 of 4: acetolactate synthase (EC 2.2.1.6). Genes: A9D14_06065 (A0A1Z1FAI6), A9D14_06070 (A0A1Z1FEY1)
  2 pyruvate + H(+) = (2S)-2-acetolactate + CO2 [RHEA:25249]
Step 2 of 4: ketol-acid reductoisomerase (NADP(+)) (EC 1.1.1.86); ketol-acid reductoisomerase [NAD(P)(+)] (EC 1.1.1.383). Genes: ilvC (A9D14_06060, A0A1Z1FEN9)
  (2R)-2,3-dihydroxy-3-methylbutanoate + NADP(+) = (2S)-2-acetolactate + NADPH + H(+) [RHEA:22068]
  (2R,3R)-2,3-dihydroxy-3-methylpentanoate + NADP(+) = (S)-2-ethyl-2-hydroxy-3-oxobutanoate + NADPH + H(+) [RHEA:13493]
Step 3 of 4: dihydroxy-acid dehydratase (EC 4.2.1.9). Genes: ilvD (A9D14_02225, A0A1Z1F8V2)
  (2R)-2,3-dihydroxy-3-methylbutanoate = 3-methyl-2-oxobutanoate + H2O [RHEA:24809]
  (2R,3R)-2,3-dihydroxy-3-methylpentanoate = (S)-3-methyl-2-oxopentanoate + H2O [RHEA:27694]
Step 4 of 4: branched-chain-amino-acid transaminase (EC 2.6.1.42). Genes: A9D14_05665 (A0A1Z1FAF3)
  L-isoleucine + 2-oxoglutarate = (S)-3-methyl-2-oxopentanoate + L-glutamate [RHEA:24801]
  L-valine + 2-oxoglutarate = 3-methyl-2-oxobutanoate + L-glutamate [RHEA:24813]
  L-leucine + 2-oxoglutarate = 4-methyl-2-oxopentanoate + L-glutamate [RHEA:18321]
